# beta-Alanine metabolism - Cellvibrio japonicus
KEGG pathway cja00410
Organism: Cellvibrio japonicus (Prokaryotes > Bacteria > other Gammaproteobacteria > Cellvibrio)
The steps and any description are KEGG's general ones. This genome's genes are matched to them by orthology.
Class: Metabolism > Metabolism of other amino acids

[Reactions]
- beta-Alanine => Pantothenate. ATP + (R)-Pantoate + beta-Alanine <=> AMP + Diphosphate + Pantothenate (R02473, EC 6.3.2.1). Catalysed by pantoate--beta-alanine ligase: panC (CJA_2975).
- L-Aspartate => beta-Alanine. L-Aspartate <=> beta-Alanine + CO2 (R00489, EC 4.1.1.11). Catalysed by aspartate 1-decarboxylase: panD (CJA_2974).

[Compounds on the reference map, across all species]
Acetyl-CoA; L-Aspartate; Malonyl-CoA; beta-Alanine; Propanoyl-CoA; Uracil; L-Histidine; 3-Oxopropanoate; Spermidine; 4-Aminobutanoate; Malonate; Carnosine; 5,6-Dihydrouracil; 4-Aminobutyraldehyde; Spermine; Propynoate; Pantothenate; Propenoyl-CoA; 1,3-Diaminopropane; 3-Hydroxypropanoate; N-Acetyl-beta-alanine; beta-Alanyl-N(pi)-methyl-L-histidine; beta-Alanyl-CoA; 3-Ureidopropionate; D-4'-Phosphopantothenate; Quinolinate; beta-Alanyl-L-arginine; beta-Alanyl-L-lysine; 3-Aminopropanal; 3-Hydroxypropionyl-CoA; beta-Nitropropanoate; 3-Aminopropiononitrile

[Related pathways]
- Fatty acid biosynthesis; Pyrimidine metabolism; Alanine, aspartate and glutamate metabolism; Arginine and proline metabolism; Cyanoamino acid metabolism; Propanoate metabolism; Pantothenate and CoA biosynthesis
